Organism: Sphaerochaeta pleomorpha Grapes, genome GCF_000236685.1 (Spirochaetota); 4 of 13 orthologous groups of one pathway present.

- PanE, Ketopantoate reductase (COG1893; EC 1.1.1.169): SPIGRAPES_RS06245 (WP_014269920.1, 339 aa), SPIGRAPES_RS08785 (WP_014270407.1, 319 aa), SPIGRAPES_RS11615 (WP_014270945.1, 304 aa)
- GadA, Aspartate 1-decarboxylase (COG0076; EC 4.1.1.11): SPIGRAPES_RS01065 (WP_014268929.1, 487 aa)
- CoaD, Phosphopantetheine adenylyltransferase (COG0669; EC 2.7.7.3): SPIGRAPES_RS02440 (WP_014269197.1, 166 aa)
- CoaE, Dephospho-CoA kinase (COG0237; EC 2.7.1.24): SPIGRAPES_RS05910 (WP_014269858.1, 201 aa)
Not found in this genome: PanB (COG0413), PanD (COG0853), PanC (COG0414), aPPS (COG1701), CoaA (COG1072), PanK (COG5146), PoK (COG1829), CoaBC (COG0452), CAB4 (COG1019)

Pathway or system: Pantothenate/CoA biosynthesis.
